# RNA processing > organelle machinery > pre-mRNA splicing > mitochondrial RNA splicing > group-II intron splicing > type-II splicing factor (nMAT3/4)

Organism: Acer truncatum
Source: MapMan bin assignment (PLAZA 5.0)

Genes assigned to this bin (2):
- Atru.chr4.881
- Atru.chr1.1276

Identifier: 16.11.4.2.1.3
Parent bin: RNA processing > organelle machinery > pre-mRNA splicing > mitochondrial RNA splicing > group-II intron splicing
